AGORA2 Brachyspira aalborgi PC5587 p: Unassigned
Organism: Brachyspira aalborgi PC5587 p
4 reactions and 5 genes.

1. Oxaloacetate Decarboxylase, EC 1.1.1.38, 1.1.1.40, 4.1.1.-, 4.1.1.3
   H+ + Oxaloacetate → CO2 + Pyruvate  (cytosol)
   Genes: Brachyspira_aalborgi_PC5587_p__.RAST.CDS.1520 or (Brachyspira_aalborgi_PC5587_p__.RAST.CDS.1792 or Brachyspira_aalborgi_PC5587_p__.RAST.CDS.1521)

2. ATP:(R)-Glycerate 3-Phosphotransferase Ec:2.7.1.31
   ATP + D-glycerate → 3-Phospho-D-glycerate + ADP + H+  (cytosol)
   Genes: Brachyspira_aalborgi_PC5587_p__.RAST.CDS.815

3. Isocitrate:NADP+ Oxidoreductase (Decarboxylating) Ec:1.1.1.42
   Isocitrate + NADP+ ⇌ oxalatosuccinate(3-) + H+ + NADPH  (cytosol)
   Genes: Brachyspira_aalborgi_PC5587_p__.RAST.CDS.2096

4. Oxalosuccinate:NADP+ Oxidoreductase (Decarboxylating) Ec:1.1.1.42
   oxalatosuccinate(3-) + H+ → 2-Oxoglutarate + CO2  (cytosol)
   Genes: Brachyspira_aalborgi_PC5587_p__.RAST.CDS.2096

Genes: Brachyspira_aalborgi_PC5587_p__.RAST.CDS.1520, Brachyspira_aalborgi_PC5587_p__.RAST.CDS.1792, Brachyspira_aalborgi_PC5587_p__.RAST.CDS.1521, Brachyspira_aalborgi_PC5587_p__.RAST.CDS.2096, Brachyspira_aalborgi_PC5587_p__.RAST.CDS.815